L-cysteine biosynthesis in Sphingorhabdus lacus

Class: Amino-acid biosynthesis. Proteins placed by automatic annotation (unreviewed entries).

Sub-pathway: L-cysteine from L-serine
Step 2 of 2: cysteine synthase (EC 2.5.1.47). Genes: cysK (EUU25_03475, A0A6I6L591)
  O-acetyl-L-serine + hydrogen sulfide = L-cysteine + acetate [RHEA:14829]
